# Cell cycle organisation > DNA replication > initiation > GINS DNA replication fork maintenance complex > component PSF2

Organism: Davidia involucrata
Source: MapMan bin assignment (PLAZA 5.0)

Genes assigned to this bin (2):
- Dinv03043
- Dinv26018

Identifier: 13.2.2.5.2
Parent bin: Cell cycle organisation > DNA replication > initiation > GINS DNA replication fork maintenance complex
